Pyruvate fermentation in Chromobacterium violaceum ATCC 12472

Class: Fermentation. Proteins placed by automatic annotation (unreviewed entries).

Sub-pathway: formate from pyruvate
Step 1 of 1: formate C-acetyltransferase (EC 2.3.1.54). Genes: pflB (CV_1412, Q7NY63)
  formate + acetyl-CoA = pyruvate + CoA [RHEA:11844]
